Organism: Oxalicibacterium solurbis. Proteins placed by automatic annotation (unreviewed entries).

Sub-pathway: L-glutamate 5-semialdehyde from L-glutamate
Step 1 of 2: glutamate 5-kinase (EC 2.7.2.11). Genes: proB (GCM10011430_08260, A0A8J3AZ52)
  L-glutamate + ATP = L-glutamyl 5-phosphate + ADP [RHEA:14877]
Step 2 of 2: glutamate-5-semialdehyde dehydrogenase (EC 1.2.1.41). Genes: proA (GCM10011430_12770, A0A8J3F5W6)
  L-glutamate 5-semialdehyde + phosphate + NADP(+) = L-glutamyl 5-phosphate + NADPH + H(+) [RHEA:19541]

Sub-pathway: L-proline from L-glutamate 5-semialdehyde
Step 1 of 1: pyrroline-5-carboxylate reductase (EC 1.5.1.2). Genes: proC (GCM10011430_26080, A0A8J3AXP5)
  L-proline + NADP(+) = (S)-1-pyrroline-5-carboxylate + NADPH + 2 H(+) [RHEA:14109]
  L-proline + NAD(+) = (S)-1-pyrroline-5-carboxylate + NADH + 2 H(+) [RHEA:14105]

Pathway: L-proline biosynthesis (amino-acid biosynthesis) in Oxalicibacterium solurbis.
